Pathway: Integrin signaling - Anopheles darlingi (American malaria mosquito)
KEGG pathway adar04518
Organism: Anopheles darlingi (American malaria mosquito) (Eukaryotes > Animals > Insects > Diptera)
Projected from a reference pathway through KEGG orthologs, so not all of it need apply to this organism.
Only part of this genome's gene assignments is listed here.

Interactions and regulation (reference wiring, genes placed by orthology)
* wb group (wb, LanA, LanB1, LanB2) activates mys.
* vkg/125953591 [COL2A] activates mys.
* wb group activates mys.
* vkg/125953591 [COL2A] activates mys.
* wb group activates mys.
* wb group activates mys.
* vkg/125953591 [COL2A] activates mys.
* vkg/125953591 [COL2A] activates mys.
* wb group activates the complex of mys + mew.
* vkg group (vkg, wb, LanA, LanB1, LanB2, 125953591 [COL2A]) activates the complex of mys + mew.
* The complex of mys + mew activates cher, rhea, Vinc, Pax, Actn, the complex of parvin + stck + Ilk and Src64B.
* Src64B activates Pi3K21B/Pi3K92E.
* Pi3K21B/Pi3K92E indirectly activates Akt.
* Akt activates Tor by phosphorylation.
* Ilk inhibits 125949271 [GSK3B] by phosphorylation.
* Ilk activates Akt by phosphorylation.
* 125949271 [GSK3B] inhibits arm by phosphorylation.
* arm indirectly activates 125953987 [CCND2].

Genes
* Pi3K92E (125953404): phosphatidylinositol-4,5-bisphosphate 3-kinase catalytic subunit alpha/beta/delta [K00922; EC 2.7.1.153]
* arm (125951776): catenin beta 1 [K02105]
* Pi3K21B (125957639): phosphoinositide-3-kinase regulatory subunit alpha/beta/delta [K02649]
* 125949271: glycogen synthase kinase 3 beta [K03083; EC 2.7.11.26]
* Egfr (125959719): epidermal growth factor receptor [K04361; EC 2.7.10.1]
* Cdc42 (125948631): cell division control protein 42 [K04393]
* cher (125948262): filamin-A isoform X1 [K04437]
* Akt (125950227): RAC serine/threonine-protein kinase [K04456; EC 2.7.11.1]
* 125960222: vascular endothelial growth factor receptor 1-like isoform X1 [K05096; EC 2.7.10.1]
* LanB2 (125957356): laminin, gamma 1 [K05635]
* LanB1 (125948433): laminin, beta 1 [K05636]
* wb (125948357): laminin, alpha 1/2 [K05637]
* Actn (125949889): actinin alpha 1/4 [K05699]
* Vinc (125957914): vinculin [K05700]
* Src64B (125954444): tyrosine-protein kinase Src [K05704; EC 2.7.10.2]
* mys (125955655): integrin beta 1 [K05719]
* Pax (125950426): paxillin [K05760]
* vkg (125959034): collagen alpha-1(IV) chain [K06237]
* LanA (125956471): laminin, alpha 3/5 [K06240]
* rhea (125955188): talin [K06271]
* Ilk (125957876): integrin-linked kinase [K06272; EC 2.7.11.1]
* parvin (125951934): parvin [K06275]
* mew (125952154): integrin alpha 7 [K06583]
* Tor (125951601): serine/threonine-protein kinase mTOR [K07203; EC 2.7.11.1]
* 125953987: G1/S-specific cyclin-D2 [K10151]
* 125953591: collagen type II alpha [K19719]
* stck (125952746): LIM and senescent cell antigen-like-containing domain protein 1/2 [K23354]
